CTP biosynthesis via salvage pathway in Marinithermus hydrothermalis DSM 14884

Class: Pyrimidine metabolism. Proteins placed by automatic annotation (unreviewed entries).

Sub-pathway: CTP from cytidine
Step 1 of 3: uridine/cytidine kinase (EC 2.7.1.48). Genes: udk (Marky_0973, F2NL98)
  uridine + ATP = UMP + ADP + H(+) [RHEA:16825]
  cytidine + ATP = CMP + ADP + H(+) [RHEA:24674]
